Organism: Geobacter metallireducens GS-15. Proteins placed by automatic annotation (unreviewed entries).

Other members. Genes: uxs (Gmet_1431, Q39VQ9)

Pathway: UDP-alpha-D-xylose biosynthesis (nucleotide-sugar biosynthesis) in Geobacter metallireducens GS-15.
